# Lipid metabolism > sphingolipid biosynthesis > glycosylinositol phosphorylceramide (GIPC) biosynthesis > GIPC mannosyltransferase (GMT1)

Organism: Utricularia gibba
Source: MapMan bin assignment (PLAZA 5.0)

Genes assigned to this bin (1):
- unitig_62.g23932

Identifier: 5.4.14.3
Parent bin: Lipid metabolism > sphingolipid biosynthesis > glycosylinositol phosphorylceramide (GIPC) biosynthesis
